Glycerophospholipid metabolism in [Clostridium] fimetarium

Class: Membrane lipid metabolism. Proteins placed by automatic annotation (unreviewed entries).

Member: glycerol-3-phosphate dehydrogenase [NAD(P)(+)] (EC 1.1.1.94); glycerol-3-phosphate dehydrogenase (NAD(+)) (EC 1.1.1.8). Genes: gpsA (SAMN05421659_11631, A0A1I0RIP2)
  sn-glycerol 3-phosphate + NAD(+) = dihydroxyacetone phosphate + NADH + H(+) [RHEA:11092]
  sn-glycerol 3-phosphate + NADP(+) = dihydroxyacetone phosphate + NADPH + H(+) [RHEA:11096]
